L-histidine degradation into L-glutamate in Paracoccus chinensis

Class: Amino-acid degradation. Proteins placed by automatic annotation (unreviewed entries).

Sub-pathway: N-formimidoyl-L-glutamate from L-histidine
Step 1 of 3: histidine ammonia-lyase (EC 4.3.1.3). Genes: hutH (SAMN04487971_1422, A0A1G9P3M4), hutH (SAMN04487971_1502, A0A1G9PAU6)
  L-histidine = trans-urocanate + NH4(+) [RHEA:21232]
Step 2 of 3: urocanate hydratase (EC 4.2.1.49). Genes: hutU (SAMN04487971_1122, A0A1G9KLZ7), hutU (SAMN04487971_11940, A0A1G9MAU9)
  4-imidazolone-5-propanoate = trans-urocanate + H2O [RHEA:13101]
